A KEGG organism pathway
Organism: Antiquaquibacter oligotrophicus (Prokaryotes > Bacteria > Actinomycetota > Antiquaquibacter)
Derived from the reference map by orthology, which does not show that the pathway is active here.

## Reaction sequence 1
1) Acetyl-CoA <=> Acetyl phosphate. Acetyl-CoA + Orthophosphate <=> CoA + Acetyl phosphate (R00230, EC 2.3.1.8). Catalysed by phosphate acetyltransferase: pta (LH407_09730).
2) Acetyl phosphate <=> Acetate. ATP + Acetate <=> ADP + Acetyl phosphate (R00315, EC 2.7.2.1). Catalysed by acetate kinase: LH407_09735.

## Further reactions
  2-Oxoglutarate + Taurine => L-Glutamate + Sulfoacetaldehyde. Taurine + 2-Oxoglutarate <=> Sulfoacetaldehyde + L-Glutamate (R01684, EC 2.6.1.55). Catalysed by taurine---2-oxoglutarate transaminase: LH407_11915.
  Taurine => 5-L-Glutamyl-taurine. (5-L-Glutamyl)-peptide + Taurine <=> Peptide + 5-L-Glutamyl-taurine (R01687, EC 2.3.2.2). Catalysed by gamma-glutamyltranspeptidase / glutathione hydrolase: LH407_13895.
  L-Alanine <=> Pyruvate. L-Alanine + NAD+ + H2O <=> Pyruvate + Ammonia + NADH + H+ (R00396, EC 1.4.1.1). Catalysed by alanine dehydrogenase: ald (LH407_06870).

This pathway is Taurine and hypotaurine metabolism - Antiquaquibacter oligotrophicus.
KEGG pathway aog00430
Class: Metabolism > Metabolism of other amino acids

## Modules complete in this genome
  Phosphate acetyltransferase-acetate kinase pathway, acetyl-CoA => acetate (M00579)
